Organism: Bathycoccus prasinos. Proteins placed by automatic annotation (unreviewed entries).

Sub-pathway: protoheme from protoporphyrin-IX
Step 1 of 1: protoporphyrin ferrochelatase (EC 4.98.1.1). Genes: Bathy13g01310 (K8ELP8)
  heme b + 2 H(+) = protoporphyrin IX + Fe(2+) [RHEA:22584]

Pathway: protoheme biosynthesis (porphyrin-containing compound metabolism) in Bathycoccus prasinos.
